AGORA2 Clostridium botulinum A3 str Loch Maree: Reactions with no subsystem
Organism: Clostridium botulinum A3 str Loch Maree
11 reactions and 20 genes.

1. ATP synthase (four protons for one ATP), EC 3.6.3.14
   ADP [cytosol] + 4 H+ [extracellular space] + phosphate [cytosol] -> ATP [cytosol] + H2O [cytosol] + 3 H+ [cytosol]
   Genes: CLK_RS00880 and unknown gene and CLK_RS00915 and unknown gene and CLK_RS00900 and CLK_RS00905 and CLK_RS00910 and unknown gene and (CLK_RS00920 or WP_003356141.1)

2. flavin reductase (NAD), EC 1.5.1.36, 1.5.1.41
   H+ + NADH + Riboflavin -> NAD+ + Reduced riboflavin  (cytosol)
   Genes: CLK_RS06225

3. hydrogen:ferredoxin oxidoreductase, EC 1.12.7.2
   Reduced ferredoxin -> Oxidized ferredoxin + Hydrogen  (cytosol)

4. hydrogenase (ubiquinone-8: 2 protons), EC 1.12.99.6
   Hydrogen [cytosol] + 2 H+ [cytosol] + Ubiquinone-8 [cytosol] -> 2 H+ [extracellular space] + Ubiquinol-8 [cytosol]
   Genes: unknown genes and WP_012344535.1

5. NADH dehydrogenase (menaquinone-8 & 0 protons), EC 1.6.5.3
   H+ + Menaquinone 8 + NADH -> Menaquinol 8 + NAD+  (cytosol)
   Genes: WP_012344555.1 or WP_003359083.1 or WP_012342835.1 or WP_012344701.1 or WP_012342794.1

6. NADH dehydrogenase (ubiquinone-8 ), EC 1.6.5.3
   H+ + NADH + Ubiquinone-8 -> NAD+ + Ubiquinol-8  (cytosol)
   Genes: WP_003359083.1 or WP_012344555.1 or WP_012344701.1 or WP_012342794.1 or WP_012342835.1

7. NADH dehydrogenase (demethylmenaquinone-8 & 0 protons), EC 1.6.5.3
   2-Demethylmenaquinone 8 + H+ + NADH -> 2-Demethylmenaquinol 8 + NAD+  (cytosol)
   Genes: WP_012342835.1 or WP_012344701.1 or WP_012342794.1 or WP_012344555.1 or WP_003359083.1

8. nitrite Reductase (NADH), EC 1.7.1.15
   5 H+ + 3 NADH + Nitrite -> 2 H2O + 3 NAD+ + Ammonium  (cytosol)
   Genes: 498214.7.1695_52.peg or 498214.7.1696_49.peg

9. Nitrite reductase (NADP), EC 1.7.1.4
   5 H+ + 3 NADPH + Nitrite -> 2 H2O + 3 NADP+ + Ammonium  (cytosol)
   Genes: 498214.7.1695_52.peg or 498214.7.1696_49.peg

10. sn-glycerol 3-phosphate:quinone oxidoreductase
   Glycerol 3-phosphate + Chinone <-> Dihydroxyacetone phosphate + Hydroquinone  (cytosol)
   Genes: WP_012344725.1 or CLK_RS00095 or CLK_RS11485 or CLK_RS05740

11. bio1
   0.0030965 10-Formyltetrahydrofolate + 0.0030965 2-Demethylmenaquinone 8 + 0.0030965 5-Methyltetrahydrofolate + 0.0030965 acyl carrier protein + 0.025011 Peptidoglycan polymer (n subunits) + 0.0030965 Adenosylcobalamin + 0.42793 L-alanine + 0.0030965 S-Adenosyl-L-methionine + 0.2467 L-arginine + 0.20083 L-asparagine + 0.20083 L-aspartate + 40.1102 ATP + 0.0030965 calcium(2+) + 0.0030965 Chloride + 0.010648 cardiolipin (tetraoctadecanoyl, n-C18:0) + 0.010648 cardiolipin (14-methyl-hexadecanoyl, anteiso-C17) + 0.010648 cardiolipin (15-methyl-hexadecanoyl, iso-C17) + 0.0030965 CoA + 0.0030965 Co2+ + 0.084104 CTP + 0.0030965 Cu2+ + 0.076147 L-cysteine + 0.023043 dATP + 0.0090057 dCTP + 0.0090057 dGTP + DNA replication + 0.023043 dTTP + 0.0030965 FAD + 0.0030965 Fe2+ + 0.0030965 Fe3+ + 0.21909 L-glutamine + 0.21909 L-glutamate + 0.50987 Glycine + 0.001806 glycerol teichoic acid (n=45), linked, unsubstituted + 0.001806 glycerol teichoic acid (n=45), linked, D-ala substituted + 0.001806 glycerol teichoic acid (n=45), linked, glucose substituted + 0.0030965 Reduced glutathione + 0.13541 GTP + 35.5403 H2O + 0.079264 L-histidine + 0.2418 L-isoleucine + 0.0030965 potassium + 0.37539 L-leucine + 0.28544 L-lysine + 0.1278 L-methionine + 0.0030965 magnesium + 0.0030965 Mn2+ + 0.0030965 Menaquinone 8 + 0.0030965 NAD+ + 0.0030965 NADP+ + 0.010648 phosphatidylethanolamine (dioctadecanoyl, n-C18:0) + 0.010648 Phosphatidylethanolamine (14-methyl-hexadecanoyl, anteiso-C17) + 0.010648 Phosphatidylethanolamine (15-methyl-hexadecanoyl, iso-C17) + 0.010648 Phosphatidylglycerol (dioctadecanoyl, n-C18:0) + 0.010648 Phosphatidylglycerol (14-methyl-hexadecanoyl, anteiso-C17) + 0.010648 Phosphatidylglycerol (15-methyl-hexadecanoyl, iso-C17) + 0.15452 L-phenylalanine + 0.0030965 Protoheme + 0.18435 L-proline + Protein biosynthesis + 0.0030965 Putrescine + 0.0030965 Pyridoxal 5-phosphate + 0.0030965 Ubiquinone-8 + 0.0030965 Riboflavin + RNA transcription + 0.17946 L-serine + 0.0030965 Siroheme + 0.0030965 sulfate + 0.0030965 Spermidine + 0.001885 minor teichoic acid (acetylgalactosamine glucose phosphate, n=30) + 0.0030965 5,6,7,8-Tetrahydrofolate + 0.0030965 Thiamine diphosphate + 0.21107 L-threonine + 0.047202 L-tryptophan + 0.12068 L-tyrosine + 0.025011 Undecaprenyl diphosphate + 0.090832 UTP + 0.35223 L-valine + 0.0030965 Zinc -> 0.025011 Peptidoglycan polymer (n-1 subunits) + 40 ADP + 0.0030965 apoprotein + Produced biomass + 0.0030965 Cobinamide + 0.0030965 5,6-Dimethylbenzimidazole + 40 H+ + 39.9969 phosphate + 0.48462 Diphosphate  (cytosol)

Genes: CLK_RS00880, CLK_RS00915, CLK_RS00900, CLK_RS00905, CLK_RS00910, CLK_RS00920, WP_003356141.1, CLK_RS06225, WP_012344535.1, WP_012344555.1, WP_003359083.1, WP_012342835.1, WP_012344701.1, WP_012342794.1, 498214.7.1695_52.peg, 498214.7.1696_49.peg, WP_012344725.1, CLK_RS00095, CLK_RS11485, CLK_RS05740